Organism: Cytobacillus solani. Proteins placed by automatic annotation (unreviewed entries).

Sub-pathway: D-glyceraldehyde 3-phosphate and acetaldehyde from 2-deoxy-alpha-D-ribose 1-phosphate
Step 2 of 2: deoxyribose-phosphate aldolase (EC 4.1.2.4). Genes: deoC (AN957_19610, A0A0Q3TBD9)
  2-deoxy-D-ribose 5-phosphate = D-glyceraldehyde 3-phosphate + acetaldehyde [RHEA:12821]

Pathway: 2-deoxy-D-ribose 1-phosphate degradation (carbohydrate degradation) in Cytobacillus solani.
